Protein homeostasis > ubiquitin-proteasome system > 26S proteasome > 19S regulatory particle > lid subcomplex
Glycine max, MapMan bin assignment (MapMan store resource 533)

Identifier: 19.2.5.2.2
Parent bin: Protein homeostasis > ubiquitin-proteasome system > 26S proteasome > 19S regulatory particle
Child terms with annotated genes: Protein homeostasis > ubiquitin-proteasome system > 26S proteasome > 19S regulatory particle > lid subcomplex > regulatory component RPN3 (4); Protein homeostasis > ubiquitin-proteasome system > 26S proteasome > 19S regulatory particle > lid subcomplex > regulatory component RPN5 (5); Protein homeostasis > ubiquitin-proteasome system > 26S proteasome > 19S regulatory particle > lid subcomplex > regulatory component RPN6 (4); Protein homeostasis > ubiquitin-proteasome system > 26S proteasome > 19S regulatory particle > lid subcomplex > regulatory component RPN7 (4); Protein homeostasis > ubiquitin-proteasome system > 26S proteasome > 19S regulatory particle > lid subcomplex > regulatory component RPN8 (3); Protein homeostasis > ubiquitin-proteasome system > 26S proteasome > 19S regulatory particle > lid subcomplex > regulatory component RPN9 (2); Protein homeostasis > ubiquitin-proteasome system > 26S proteasome > 19S regulatory particle > lid subcomplex > regulatory component RPN11 (4); Protein homeostasis > ubiquitin-proteasome system > 26S proteasome > 19S regulatory particle > lid subcomplex > regulatory component RPN12 (2)

Protein homeostasis > ubiquitin-proteasome system > 26S proteasome > 19S regulatory particle > lid subcomplex > regulatory component RPN3 (4):
LOC100819526 LOC100814379 LOC100779667 LOC100787034

Protein homeostasis > ubiquitin-proteasome system > 26S proteasome > 19S regulatory particle > lid subcomplex > regulatory component RPN5 (5):
LOC100787312 LOC100791893 LOC100793755 LOC100801382 LOC100817016

Protein homeostasis > ubiquitin-proteasome system > 26S proteasome > 19S regulatory particle > lid subcomplex > regulatory component RPN6 (4):
glyma.14g139600 LOC100777365 LOC100780845 LOC100796188

Protein homeostasis > ubiquitin-proteasome system > 26S proteasome > 19S regulatory particle > lid subcomplex > regulatory component RPN7 (4):
glyma.17g180700, LOC100789022, LOC100802610, LOC100810692

Protein homeostasis > ubiquitin-proteasome system > 26S proteasome > 19S regulatory particle > lid subcomplex > regulatory component RPN8 (3):
- glyma.20g026100
- LOC100790393 (26S proteasome non-ATPase regulatory subunit 7 homolog A)
- LOC100815353 (probable 26S proteasome non-ATPase regulatory subunit 7-like)

Protein homeostasis > ubiquitin-proteasome system > 26S proteasome > 19S regulatory particle > lid subcomplex > regulatory component RPN9 (2):
- LOC100793480 (26S proteasome non-ATPase regulatory subunit 13-like)
- LOC100804455 (26S proteasome non-ATPase regulatory subunit 13-like)

Protein homeostasis > ubiquitin-proteasome system > 26S proteasome > 19S regulatory particle > lid subcomplex > regulatory component RPN11 (4):
LOC100813116, LOC100778174, LOC100817264, LOC100787992

Protein homeostasis > ubiquitin-proteasome system > 26S proteasome > 19S regulatory particle > lid subcomplex > regulatory component RPN12 (2):
- LOC100785835 (26S proteasome non-ATPase regulatory subunit RPN12A-like)
- LOC100803720 (26S proteasome non-ATPase regulatory subunit 8 homolog A)
